Organism: Mus musculus (translated from human by orthology)
Evidence: text mining, prediction, high-throughput screens or automatic expansion of pathway diagrams; not curated as such by hand

Text-mined or predicted regulation:
- Atf2 (Cyclic AMP-dependent transcription factor ATF-2) acts on [this gene product] [Sparser; PMID 19185849]
- Clec3b acts on [this gene product] [REACH; PMID 21698202]
- Egf (Pro-epidermal growth factor) acts on [this gene product] [BEL-Large-Corpus; PMID 17081983]
- Pcsk1 (Neuroendocrine convertase 1) acts on [this gene product] [REACH; PMID 34682865]
- Plk1 (Serine/threonine-protein kinase PLK1) acts on [this gene product] [REACH, RLIMS-P; PMID 25714006]
- Pten (Phosphatidylinositol 3,4,5-trisphosphate 3-phosphatase and dual-specificity protein phosphatase PTEN) acts on [this gene product] [REACH; PMID 27239959]
- Rps6 (Small ribosomal subunit protein eS6) acts on [this gene product] [REACH; PMID 26356562]
- Cebpb (CCAAT/enhancer-binding protein beta) induces transcription of [this gene product] [ExTRI; PMID 20637321]
- Transcription factors without a cited paper, each regulates transcription of [this gene product]: Adnp, Arid3a, Fosl1, Foxj2, Jun, Maff, Mafg, Nfe2l1, Nfe2l2, Nr2f2, Tbp, Terf2, Tgif2, Zeb2 [ReMap, DoRothEA confidence D]; Ctcf, Egr1, Ets1, Fos, Foxa1, Gata3, Hnf4a, Mitf, Runx1, Stat1, Tal1, Tfap2c, Znf263 [PAZAR, DoRothEA confidence D]; Foxp1, Hmbox1, Kmt2a, Pou2f1 [ARACNe-GTEx, ReMap, DoRothEA confidence C]; Zbtb33 [HOCOMOCO, ReMap, DoRothEA confidence C]
- Phosphorylation at Ser9 by Atf2 [Sparser; PMID 19185849]
- Phosphorylation at Ser21 by Egf [BEL-Large-Corpus; PMID 17081983]
- Phosphorylation at Thr1135 by Pten [REACH; PMID 27239959]; Rps6 [REACH; PMID 26356562]; Ilk [REACH, Sparser; PMID 22310280]; Pcsk1 [REACH; PMID 34682865]
- Phosphorylation at Ser1234 by Clec3b [REACH; PMID 21698202]
- Phosphorylation at Ser1235 by Clec3b [REACH; PMID 21698202]

Target: Rictor
Identifier: Q6QI06
Protein name: Rapamycin-insensitive companion of mTOR